Organism: Brachyspira intermedia PWSA, genome GCF_000223215.1 (Spirochaetota); 6 of 11 orthologous groups of one pathway present.

- SsnA, Cytosine deaminase (COG0402; EC 3.5.4.1): BINT_RS04190 (WP_014487311.1, 456 aa), BINT_RS09555 (WP_014488370.1, 443 aa)
- PyrR, Uracil phosphoribosyltransferase (COG2065; EC 2.4.2.9): BINT_RS02265 (WP_014486940.1, 175 aa)
- NrdB, Ribonucleotide reductase beta subunit (COG0208; EC 1.17.4.1): BINT_RS07790 (WP_014488025.1, 356 aa)
- NrdA, Ribonucleotide reductase alpha subunit (COG0209; EC 1.17.4.1): BINT_RS07795 (WP_014488026.1, 773 aa)
- Tdk, Thymidine kinase (COG1435; EC 2.7.1.21): BINT_RS00740 (WP_041177129.1, 197 aa)
- Udp, Uridine phosphorylase (COG2820; EC 2.4.2.3): BINT_RS01465 (WP_014486787.1, 261 aa), BINT_RS01470 (WP_014486788.1, 272 aa)
Not found in this genome: Cdd (COG0295), Upp (COG0035), Udk (COG0572), DeoA (COG0213), URH1 (COG1957)

Pathway or system: Pyrimidine salvage.
